Pathway: Folate biosynthesis - Alcaligenes parafaecalis HL2
KEGG pathway apar00790
Organism: Alcaligenes parafaecalis HL2 (Prokaryotes > Bacteria > Betaproteobacteria > Burkholderiales)
Derived from the reference map by orthology, which does not show that the pathway is active here.
Only part of this genome's gene assignments is listed here.
Class: Metabolism > Metabolism of cofactors and vitamins

## Reactions
- GTP => 2,5-Diamino-6-(5-phospho-D-ribosylamino)pyrimidin-4(3H)-one. GTP + 4 H2O <=> Formate + 2,5-Diamino-6-(5-phospho-D-ribosylamino)pyrimidin-4(3H)-one + 2 Orthophosphate (R00425, EC 3.5.4.25). Catalysed by 3,4-dihydroxy 2-butanone 4-phosphate synthase / GTP cyclohydrolase II: ribBA (AB1Z35_08730).
- 7-Carboxy-7-carbaguanine => 7-Cyano-7-carbaguanine. 2 ATP + Ammonia + 7-Carboxy-7-carbaguanine <=> 2 AMP + 2 Diphosphate + 7-Cyano-7-carbaguanine (R09978, EC 6.3.4.20). Catalysed by 7-cyano-7-deazaguanine synthase: queC (AB1Z35_07900).
- Chorismate => 4-Amino-4-deoxychorismate. Chorismate + L-Glutamine <=> 4-Amino-4-deoxychorismate + L-Glutamate (R01716, EC 2.6.1.85). Catalysed by para-aminobenzoate synthetase component I: pabB (AB1Z35_16535).
